Organism: Lates calcarifer. Proteins placed by automatic annotation (unreviewed entries).

Member: purine-nucleoside phosphorylase (EC 2.4.2.1). Genes: PNP (A0A4W6BUL6), pnp4b (A0A4W6DHA5), ENSLCAG00010017772.1 (A0A4W6EIG2)
  guanosine + phosphate = alpha-D-ribose 1-phosphate + guanine [RHEA:13233]
  inosine + phosphate = alpha-D-ribose 1-phosphate + hypoxanthine [RHEA:27646]
  2'-deoxyguanosine + phosphate = 2-deoxy-alpha-D-ribose 1-phosphate + guanine [RHEA:27738]
  2'-deoxyinosine + phosphate = 2-deoxy-alpha-D-ribose 1-phosphate + hypoxanthine [RHEA:27750]
Member: purine-nucleoside phosphorylase (EC 2.4.2.1). Genes: PNP (A0A4W6D756), pnp6 (A0A4W6DTZ0)
  inosine + phosphate = alpha-D-ribose 1-phosphate + hypoxanthine [RHEA:27646]
  guanosine + phosphate = alpha-D-ribose 1-phosphate + guanine [RHEA:13233]
  2'-deoxyguanosine + phosphate = 2-deoxy-alpha-D-ribose 1-phosphate + guanine [RHEA:27738]
  2'-deoxyinosine + phosphate = 2-deoxy-alpha-D-ribose 1-phosphate + hypoxanthine [RHEA:27750]

Pathway: purine nucleoside salvage (purine metabolism) in Lates calcarifer.
